Glycine, serine and threonine metabolism - Nosocomiicoccus massiliensis
KEGG pathway nmy00260
Organism: Nosocomiicoccus massiliensis (Prokaryotes > Bacteria > Bacilli > Nosocomiicoccus)
The steps and any description are KEGG's general ones. This genome's genes are matched to them by orthology.
Class: Metabolism > Amino acid metabolism

Glycine cleavage system (module M00621, complete in this genome):
(1) Glycine + Lipoylprotein <=> [Protein]-S8-aminomethyldihydrolipoyllysine + CO2 (R03425, EC 1.4.4.2). Catalysed by glycine cleavage system P protein (glycine dehydrogenase) subunit 1: gcvPA (CJ229_001690); glycine cleavage system P protein (glycine dehydrogenase) subunit 2: gcvPB (CJ229_001695).
(2) [Protein]-S8-aminomethyldihydrolipoyllysine + Tetrahydrofolate <=> Dihydrolipoylprotein + 5,10-Methylenetetrahydrofolate + Ammonia (R04125, EC 2.1.2.10). Catalysed by glycine cleavage system T protein (aminomethyltransferase): gcvT (CJ229_001685).
(3) Dihydrolipoylprotein => Lipoylprotein. Dihydrolipoylprotein + NAD+ <=> Lipoylprotein + NADH + H+ (R03815, EC 1.8.1.4). Catalysed by dihydrolipoyl dehydrogenase: lpdA (CJ229_000055), lpdA (CJ229_001790).
(4) From the substrate of step 2: Glycine + Tetrahydrofolate => Ammonia + 5,10-Methylenetetrahydrofolate. Glycine + Tetrahydrofolate + NAD+ <=> 5,10-Methylenetetrahydrofolate + Ammonia + CO2 + NADH + H+ (R01221, EC 1.4.1.27). Catalysed by glycine cleavage system P protein (glycine dehydrogenase) subunit 1: gcvPA; glycine cleavage system P protein (glycine dehydrogenase) subunit 2: gcvPB; dihydrolipoyl dehydrogenase: lpdA; glycine cleavage system T protein (aminomethyltransferase): gcvT; glycine cleavage system H protein: gcvH (CJ229_008095).

Serine biosynthesis, glycerate-3P => serine (module M00020, partly present):
(1) 3-Phospho-D-glycerate <=> 3-Phosphonooxypyruvate. 3-Phospho-D-glycerate + NAD+ <=> 3-Phosphonooxypyruvate + NADH + H+ (R01513, EC 1.1.1.95). Catalysed by D-3-phosphoglycerate dehydrogenase / 2-oxoglutarate reductase: CJ229_006420.
(2) 3-Phosphonooxypyruvate <=> O-Phospho-L-serine. O-Phospho-L-serine + 2-Oxoglutarate <=> 3-Phosphonooxypyruvate + L-Glutamate (R04173, EC 2.6.1.52). Catalysed by phosphoserine aminotransferase: serC (CJ229_006415).
(3) O-Phospho-L-serine => L-Serine. Reaction R00582. No gene is listed for this step.

Further reactions:
  L-Aspartate => 4-Phospho-L-aspartate. ATP + L-Aspartate <=> ADP + 4-Phospho-L-aspartate (R00480, EC 2.7.2.4). Catalysed by aspartate kinase: CJ229_003565.
  4-Phospho-L-aspartate => L-Aspartate 4-semialdehyde. L-Aspartate 4-semialdehyde + Orthophosphate + NADP+ <=> 4-Phospho-L-aspartate + NADPH + H+ (R02291, EC 1.2.1.11). Catalysed by aspartate-semialdehyde dehydrogenase: CJ229_003570.
  Glycine <=> L-Serine. 5,10-Methylenetetrahydrofolate + Glycine + H2O <=> Tetrahydrofolate + L-Serine (R00945, EC 2.1.2.1). Catalysed by glycine hydroxymethyltransferase: glyA (CJ229_004700).
  L-Serine => Pyruvate. L-Serine <=> Pyruvate + Ammonia (R00220, EC 4.3.1.17). Catalysed by L-serine dehydratase: sdaAB (CJ229_000415), sdaAA (CJ229_000420).
  Glycine <=> L-2-Amino-3-oxobutanoic acid. Acetyl-CoA + Glycine <=> CoA + L-2-Amino-3-oxobutanoic acid (R00371, EC 2.3.1.29). Catalysed by glycine C-acetyltransferase: CJ229_005325.
  L-Serine => L-Tryptophan. L-Serine + Indoleglycerol phosphate <=> L-Tryptophan + D-Glyceraldehyde 3-phosphate + H2O (R02722, EC 4.2.1.20). Catalysed by tryptophan synthase beta chain: trpB (CJ229_002265).
  2-Phospho-D-glycerate <=> 3-Phospho-D-glycerate (R01518, EC 5.4.2.12). Catalysed by 2,3-bisphosphoglycerate-independent phosphoglycerate mutase: gpmI (CJ229_007975).

Modules complete in this genome:
  Glycine cleavage system (M00621)
